# Erythrobacter aureus YH-07

Carbohydrate-active enzymes of this genome, by CAZy family (locus or protein name [GenBank protein]).
Taxonomy ID: 2182384
Lineage: cellular organisms; Bacteria; Pseudomonadati; Pseudomonadota; Alphaproteobacteria; Sphingomonadales; Erythrobacteraceae; Erythrobacter/Porphyrobacter group; Erythrobacter
Glycoside Hydrolases (GH) in 14 proteins; GlycosylTransferases (GT) in 18 proteins; Carbohydrate Esterases (CE) in 1 proteins

GH3 (2): DVR09_06130 [AXK41973.1]; DVR09_04695 [AXK41728.1]
GH15 (1): DVR09_12240 [AXK42990.1]
GH23 (5): DVR09_13670 [AXK43669.1]; DVR09_01180 [AXK41121.1]; DVR09_10530 [AXK43590.1]; DVR09_13455 [AXK43189.1]; DVR09_11490 [AXK42867.1]
GH24 (1): DVR09_11630 [AXK43614.1]
GH25 (1): DVR09_04430 [AXK41681.1]
GH102 (1): DVR09_04150 [AXK41628.1]
GH103 (1): DVR09_09880 [AXK42597.1]
GHnc (2): DVR09_16895 [AXK44130.1]; DVR09_14970 [AXK43757.1]
GT2 (3): DVR09_12020 [AXK42953.1]; DVR09_14705 [AXK43707.1]; DVR09_13150 [AXK43141.1]
GT4 (7): DVR09_07260 [AXK42162.1]; DVR09_02890 (fragment) [AXK43435.1]; DVR09_11330 [AXK42839.1]; DVR09_06415 [AXK42025.1]; DVR09_01720 [AXK41210.1]; DVR09_11340 [AXK42841.1]; DVR09_07515 [AXK42205.1]
GT20 (1): DVR09_12235 [AXK43631.1]
GT28 (1): DVR09_06330 (MurG) [AXK42011.1]
GT39 (1): DVR09_12015 [AXK42952.1]
GT51 (4): DVR09_07050 [AXK42129.1]; DVR09_14575 [AXK43373.1]; DVR09_10355 [AXK42679.1]; DVR09_05735 [AXK41907.1]
GT119 (1): DVR09_06325 [AXK42010.1]
CE9 (1): DVR09_14115 (NagA) [AXK43295.1]